A KEGG organism pathway
Organism: Tessaracoccus flavus (Prokaryotes > Bacteria > Actinomycetota > Tessaracoccus)
Projected from a reference pathway through KEGG orthologs, so not all of it need apply to this organism.

Reactions:
L-Glutamate => L-Glutamyl 5-phosphate. ATP + L-Glutamate <=> ADP + L-Glutamyl 5-phosphate (R00239, EC 2.7.2.11). Catalysed by glutamate 5-kinase: RPIT_04680.
L-Glutamyl 5-phosphate => L-Glutamate 5-semialdehyde. L-Glutamate 5-semialdehyde + Orthophosphate + NADP+ <=> L-Glutamyl 5-phosphate + NADPH + H+ (R03313, EC 1.2.1.41). Catalysed by glutamate-5-semialdehyde dehydrogenase: RPIT_04690.

The pathway described above: Carbapenem biosynthesis - Tessaracoccus flavus
KEGG pathway tfl00332
Class: Metabolism > Biosynthesis of other secondary metabolites

Carbapenems are broad-spectrum beta-lactam antibiotics, which are often considered as the antibiotics of last resort. A naturally occurring carbapenem, thienamycin, was first discovered in Streptomyces cattleya. This diagram shows how a simple carbapenem, carbapenem-3-carboxylate, is synthesized from malonyl-CoA and pyrroline-5-carboxylate. For structurally complex carbapenems, such as thienamycin, olivanic acid, epi-thienamycin and carbapenems of the OA-6129 group, uncertainty remains about the mechanism and timing for the inversion of the C-5 carbapenam bridgehead, the desaturation of the C-2/C-3 bond and the attachment of the C-2 and C-6 side chains.
